GLIS1: predicted functional interactions
Reactome functional interaction network. Organism: Homo sapiens.

- GLIS1 has a predicted functional interaction (classifier score) with GLIS2 (0.94), GLIS3 (0.91), KLF12 (0.89), KLF7 (0.89), MTF1 (0.89), NFIC (0.91), SALL2 (0.89), TEAD3 (0.90), VGLL3 (0.90), ZFP28 (0.89), ZFP37 (0.89), ZFP62 (0.89), ZNF254 (0.89), ZNF266 (0.89), ZNF429 (0.89), ZNF544 (0.89), ZNF594 (0.89), ZNF646 (0.88), ZNF667 (0.89), ZNF681 (0.89), ZNF746 (0.89), ZNF836 (0.89), ZNF841 (0.89), ZNF850 (0.89), ZNF93 (0.89), ZSCAN26 (0.89).